# Dbn1
Organism: Rattus norvegicus (translated from human by orthology)
Evidence: text mining, prediction, high-throughput screens or automatic expansion of pathway diagrams; not curated as such by hand
Identifier: A0A0H2UHL9

Text-mined or predicted regulation:
- Cdk5r1 (Cyclin-dependent kinase 5 activator 1) acts on Dbn1 [Sparser; PMID 23979715, 25945928, 27068241]
- Cdk1 (Cyclin-dependent kinase 1) acts on Dbn1 [NetworKIN; PMID 17570479]
- Prkca acts on Dbn1 [NetworKIN; PMID 17570479]
- Transcription factors without a cited paper, each regulates transcription of Dbn1: A0A8I5ZJF5, A0A8I6AMA1, A6HTZ6, A6I0N3, A6K2T4, Ets1, Kdm5b, Maz, Mbd3, Mxi1, Mynn, Neurod1, Nfya, Thap1, Zbtb7a, Zkscan1 [ReMap, DoRothEA confidence D]; A0A8I5ZMQ8, Fos, Foxa1, Gata3, Tfap2c [PAZAR, DoRothEA confidence D]; Egr1 [HOCOMOCO, PAZAR, ReMap, DoRothEA confidence B]; Rara [ARACNe-GTEx, ReMap, DoRothEA confidence C]